Protoporphyrin-IX biosynthesis in Herbihabitans rhizosphaerae

Class: Porphyrin-containing compound metabolism. Proteins placed by automatic annotation (unreviewed entries).

Sub-pathway: 5-aminolevulinate from L-glutamyl-tRNA(Glu)
Step 1 of 2: glutamyl-tRNA reductase (EC 1.2.1.70). Genes: hemA (EV193_101442, A0A4Q7L5P3)
  (S)-4-amino-5-oxopentanoate + tRNA(Glu) + NADP(+) = L-glutamyl-tRNA(Glu) + NADPH + H(+) [RHEA:12344]
Step 2 of 2: glutamate-1-semialdehyde 2,1-aminomutase (EC 5.4.3.8). Genes: hemL (EV193_101427, A0A4Q7L7D9)
  (S)-4-amino-5-oxopentanoate = 5-aminolevulinate [RHEA:14265]

Sub-pathway: coproporphyrinogen-III from 5-aminolevulinate
Step 1 of 4: porphobilinogen synthase (EC 4.2.1.24). Genes: EV193_101439 (A0A4V2EUH2)
  2 5-aminolevulinate = porphobilinogen + 2 H2O + H(+) [RHEA:24064]
Step 4 of 4: uroporphyrinogen decarboxylase (EC 4.1.1.37). Genes: hemE (EV193_109209, A0A4Q7KHP2)
  uroporphyrinogen III + 4 H(+) = coproporphyrinogen III + 4 CO2 [RHEA:19865]
